# O-Antigen repeat unit biosynthesis - Psychrosphaera ytuae
KEGG pathway psym00542
Organism: Psychrosphaera ytuae (Prokaryotes > Bacteria > other Gammaproteobacteria > Psychrosphaera)
The steps and any description are KEGG's general ones. This genome's genes are matched to them by orthology.
Class: Metabolism > Glycan biosynthesis and metabolism

## Genes
wecA (J1N51_03890): UDP-N-acetylglucosamine--undecaprenyl-phosphate N-acetylglucosaminephosphotransferase [K02851; EC 2.7.8.33, 2.7.8.35]
